pAo_NRRL_35890 (panAsp-GEM): Purine Metabolism
Organism: Aspergillus oryzae
36 reactions and 31 genes.

1. Adenylate cyclase (r1024), EC 4.6.1.1
   ATP => 3',5'-cyclic AMP + diphosphate  (cytoplasm)
   Genes: cluster_238

2. 35-cyclic nucleotide phosphodiesterase (r1046), EC 3.1.4.17
   3',5'-cyclic AMP + H2O => AMP  (cytoplasm)
   Genes: cluster_2182 or cluster_7685

3. Phosphoribosyl-aminoimidazole carboxylase (r1025), EC 4.1.1.21
   1-(5-phospho-D-ribosyl)-5-amino-4-imidazolecarboxylate <=> 5-amino-1-(5-phospho-D-ribosyl)imidazole + CO2  (cytoplasm)
   Genes: cluster_6385

4. Phosphoribosylaminoimidazole-succinocarboxamide synthase (r1026), EC 6.3.2.6
   L-aspartate + ATP + 1-(5-phospho-D-ribosyl)-5-amino-4-imidazolecarboxylate <=> ADP + phosphate + (2S)-2-[5-amino-1-(5-phospho-beta-D-ribosyl)imidazole-4-carboxamido]succinic acid  (cytoplasm)
   Genes: cluster_4377

5. Adenylosuccinate lyase (r1027), EC 4.3.2.2
   (2S)-2-[5-amino-1-(5-phospho-beta-D-ribosyl)imidazole-4-carboxamido]succinic acid <=> 5-amino-1-(5-phospho-D-ribosyl)imidazole-4-carboxamide + fumarate  (cytoplasm)
   Genes: cluster_2070 or cluster_3384

6. Adenylosuccinate lyase (r1038), EC 4.3.2.2
   N6-(1,2-dicarboxyethyl)-AMP <=> AMP + fumarate  (cytoplasm)
   Genes: cluster_2070 or cluster_3384

7. Phosphoribosylaminoimidazolecarboxamide formyltransferase (r1034), EC 2.1.2.3
   5-amino-1-(5-phospho-D-ribosyl)imidazole-4-carboxamide + 10-formyltetrahydrofolate <=> 5-formamido-1-(5-phospho-D-ribosyl)imidazole-4-carboxamide + tetrahydrofolate  (cytoplasm)
   Genes: cluster_5401

8. Phosphoribosylaminoimidazolecarboxamide formyltransferase (r1035), EC 3.5.4.10
   5-formamido-1-(5-phospho-D-ribosyl)imidazole-4-carboxamide <=> IMP + H2O  (cytoplasm)
   Genes: cluster_5401

9. Adenylosuccinate synthetase (r1036), EC 6.3.4.4
   L-aspartate + GTP + IMP => N6-(1,2-dicarboxyethyl)-AMP + GDP + phosphate  (cytoplasm)
   Genes: cluster_9353 or cluster_9890

10. IMP dehydrogenase (r1075), EC 1.1.1.205
   IMP + NAD(+) + H2O => NADH + xanthosine 5'-phosphate  (cytoplasm)
   Genes: cluster_387 or cluster_6913

11. GMP synthase (r1040), EC 6.3.5.2
   ATP + L-glutamine + xanthosine 5'-phosphate + H2O => AMP + L-glutamate + GMP + diphosphate  (cytoplasm)
   Genes: cluster_15150 or cluster_6876

12. Guanylate kinase (r1042), EC 2.7.4.8
   ATP + GMP <=> ADP + GDP  (cytoplasm)
   Genes: cluster_5047

13. Guanylate kinase (r1044), EC 2.7.4.8
   dATP + GMP <=> dADP + GDP  (cytoplasm)
   Genes: cluster_5047

14. Adenosine monophosphate deaminase (r1045), EC 3.5.4.6
   AMP + H2O => IMP + NH3  (cytoplasm)
   Genes: cluster_2142

15. 35-cyclic nucleotide phosphodiesterase (r1049), EC 3.1.4.17
   3',5'-cyclic dAMP + H2O => dAMP  (cytoplasm)
   Genes: cluster_2182 or cluster_7685

16. 35-cyclic nucleotide phosphodiesterase (r1052), EC 3.1.4.17
   3',5'-cyclic IMP + H2O => IMP  (cytoplasm)
   Genes: cluster_2182 or cluster_7685

17. 35-cyclic nucleotide phosphodiesterase (r1055), EC 3.1.4.17
   3',5'-cyclic GMP + H2O => GMP  (cytoplasm)
   Genes: cluster_2182 or cluster_7685

18. 35-cyclic nucleotide phosphodiesterase (r1058), EC 3.1.4.17
   3',5'-cyclic CMP + H2O => CMP  (cytoplasm)
   Genes: cluster_2182 or cluster_7685

19. ADP-ribose diphosphatase (r1061), EC 3.6.1.13
   5-deoxy-D-ribofuranos-5-yl-ADP + H2O => AMP + D-ribose 5-phosphate  (cytoplasm)
   Genes: cluster_12723 or cluster_3311

20. Ribose-phosphate pyrophosphokinase (r1021), EC 2.7.6.1
   ATP + D-ribose 5-phosphate <=> AMP + 5-phospho-alpha-D-ribose 1-diphosphate  (cytoplasm)
   Genes: cluster_12975 or cluster_5365 or cluster_7244

21. Amidophosphoribosyltransferase (r1033), EC 2.4.2.14
   L-glutamine + 5-phospho-alpha-D-ribose 1-diphosphate + H2O => L-glutamate + diphosphate + 5-phospho-D-ribosylamine  (cytoplasm)
   Genes: cluster_2086

22. Phosphoribosylformylglycinamidine cyclo-ligase (r1032), EC 6.3.4.13
   ATP + glycine + 5-phospho-D-ribosylamine <=> ADP + N(1)-(5-phospho-D-ribosyl)glycinamide + phosphate  (cytoplasm)
   Genes: cluster_3491

23. 5-phosphoribosylglycinamide formyltransferase (r1031), EC 2.1.2.2
   10-formyltetrahydrofolate + N(1)-(5-phospho-D-ribosyl)glycinamide => N(2)-formyl-N(1)-(5-phospho-D-ribosyl)glycinamide + tetrahydrofolate  (cytoplasm)
   Genes: cluster_2088

24. Phosphoribosylformylglycinamidine synthase (r1030), EC 6.3.5.3
   ATP + N(2)-formyl-N(1)-(5-phospho-D-ribosyl)glycinamide + L-glutamine + H2O => ADP + 2-formamido-N(1)-(5-phospho-D-ribosyl)acetamidine + L-glutamate + phosphate  (cytoplasm)
   Genes: cluster_1030

25. Phosphoribosylformylglycinamidine cyclo-ligase (r1029), EC 6.3.3.1
   ATP + 2-formamido-N(1)-(5-phospho-D-ribosyl)acetamidine => ADP + 5-amino-1-(5-phospho-D-ribosyl)imidazole + phosphate  (cytoplasm)
   Genes: cluster_3491

26. Inosine triphosphate pyrophosphatase (r1063), EC 3.6.1.19
   H2O + ITP => IMP + diphosphate  (cytoplasm)
   Genes: cluster_6091

27. Inosine triphosphate pyrophosphatase (r1064), EC 3.6.1.19
   GTP + H2O => GMP + diphosphate  (cytoplasm)
   Genes: cluster_6091

28. Inosine triphosphate pyrophosphatase (r1065), EC 3.6.1.19
   dGTP + H2O => dGMP + diphosphate  (cytoplasm)
   Genes: cluster_6091

29. Guanylate kinase (r1043), EC 2.7.4.8
   ATP + dGMP <=> ADP + dGDP  (cytoplasm)
   Genes: cluster_5047

30. Guanine deaminase (r1066), EC 3.5.4.3
   guanine + H2O => NH3 + xanthine  (cytoplasm)
   Genes: cluster_1384 or cluster_5386

31. GTP diphosphokinase (r1068), EC 2.7.6.5
   ATP + GTP => AMP + guanosine 3'-diphosphate 5'-triphosphate  (cytoplasm)

32. Exopolyphosphatase (r1069), EC 3.6.1.11, 3.6.1.40
   H2O + guanosine 3'-diphosphate 5'-triphosphate <=> phosphate + guanosine 3',5'-bis(diphosphate)  (cytoplasm)
   Genes: cluster_8531

33. Guanosine-3,5-bis(diphosphate) 3-diphosphatase (r1070), EC 3.1.7.2
   H2O + guanosine 3',5'-bis(diphosphate) <=> GDP + diphosphate  (cytoplasm)

34. Xanthine dehydrogenase (r1071), EC 1.17.1.4
   H2O + NAD(+) + xanthine => NADH + urate  (peroxisome)
   Genes: cluster_922

35. Urate oxidase (r1073), EC 1.7.3.3
   H2O + oxygen + urate => hydrogen peroxide + 5-hydroxyisourate  (peroxisome)
   Genes: cluster_13405

36. Xanthine dehydrogenase (r1072), EC 1.17.3.2
   H2O + oxygen + xanthine => hydrogen peroxide + urate  (peroxisome)
   Genes: cluster_922

Genes: cluster_12975, cluster_5365, cluster_7244, cluster_238, cluster_6385, cluster_4377, cluster_2070, cluster_3384, cluster_3491, cluster_1030, cluster_2088, cluster_2086, cluster_5401, cluster_9353, cluster_9890, cluster_15150, cluster_6876, cluster_5047, cluster_2142, cluster_2182, cluster_7685, cluster_12723, cluster_3311, cluster_6091, cluster_1384, cluster_5386, cluster_8531, cluster_922, cluster_13405, cluster_387, cluster_6913